# Exopolysaccharide biosynthesis - Kitasatospora sp. MMS16-BH015
KEGG pathway kit00543
Organism: Kitasatospora sp. MMS16-BH015 (Prokaryotes > Bacteria > Actinomycetota > Kitasatospora)
The steps and any description are KEGG's general ones. This genome's genes are matched to them by orthology.
Only part of this genome's gene assignments is listed here.
Class: Metabolism > Glycan biosynthesis and metabolism

Extracellular polysaccharides or exopolysaccharides (EPS) are diverse macromolecules synthesized by microorganisms and secreted into the surrounding environment. Major parts of biofilms for bacterial communities are formed by exopolysaccharides, such as colonic acid, alginate, Psl polysaccharide, poly-N-acetyl-glucosamine and vibrio polysaccharide. Other examples of EPSs include amylovoran and stewartan in plant-pathogenic bacteria, as well as industrially used xanthan.

Genes:
CFP65_4968: undecaprenyl-phosphate alpha-N-acetylglucosaminyl 1-phosphate transferase [K02851; EC 2.7.8.33, 2.7.8.35]
